Pathway: Steroid biosynthesis - Bombus pascuorum (common carder bee)
KEGG pathway bpas00100
Organism: Bombus pascuorum (common carder bee) (Eukaryotes > Animals > Insects > Hymenoptera)
Genes are placed on KEGG's reference pathway by orthology. The organism may not use every step.
Class: Metabolism > Lipid metabolism

Reactions:
- 4,4-Dimethyl-5alpha-cholesta-8,14,24-trien-3beta-ol => 14-Demethyllanosterol. 14-Demethyllanosterol + NADP+ <=> 4,4-Dimethyl-5alpha-cholesta-8,14,24-trien-3beta-ol + NADPH + H+ (R05639, EC 1.3.1.70). Catalysed by Delta14-sterol reductase (lamin-B receptor): LBR (132913031).
- Cholesterol <=> Cholesterol ester. Acyl-CoA + Cholesterol <=> CoA + Cholesterol ester (R01461, EC 2.3.1.26). Catalysed by sterol O-acyltransferase: 132906621.
- Cholesterol ester => Cholesterol. Cholesterol ester + H2O <=> Cholesterol + Fatty acid (R01462, EC 3.1.1.13). Catalysed by lysosomal acid lipase/cholesteryl ester hydrolase: 132907256, 132914533, 132915106.
